EMBL GEMs Devosia lucknowensis L15: Exchange and demand reactions
Organism: Devosia lucknowensis L15
166 reactions.

Boundary reactions, extracellular space, both ways: D-Glucose; H2O; 2',3'-Cyclic AMP; 2',3'-Cyclic CMP; 2',3'-Cyclic GMP; 2',3'-Cyclic UMP; H+; 2-Phosphoglycolate; 3,4-Dihydroxy-trans-cinnamate; L-Leucine; 3'-AMP; 3'-cmp; 3'-GMP; 3'-UMP; 4-Hydroxybenzaldehyde; Chloride; Dextrin; L-Arabinose; 4-Aminobutanoate; Acetoacetate; Acetaldehyde; Acetate; Choline; Phosphate; Riboflavin; Adenosine; Ammonium; Agmatine; L-Asparagine; D-Alanine; L-Glutamine; Glycine; L-Arginine; Cys-Gly; Maltose; Maltotriose; N-Acetyl-D-glucosamine(anhydrous)N-Acetylmuramic acid; D Arabinose; Fe3+; L-Lysine; Ornithine; L-Aspartate; L-Phenylalanine; Arsenite; Arsenate; Potassium; Methanol; Butanol; Butyrate (n-C4:0); Benzoate; Calcium; Cellulose (n=6 repeating units); Choline sulfate; Citrate; Magnesium; Mn2+; Co2+; Zinc; Succinate; Formate; Oxalate; CO2; Coenzyme A; Cu2+; O2; L-Glutamate; Cytidine; Dimethyl sulfide; Dimethyl sulfoxide; Deoxyribose; Ethanolamine; Ethanesulfonate; Ethanol; H2; Fe2+; Enterochelin; Fe-enterobactin; Ferulate; Folate; D-Fructose; Sn-Glycero-3-phosphocholine; Sn-Glycero-3-phospho-1-inositol; Glycerophosphoserine; D-Galactose; D-Galactonate; D-Galactarate; Reduced glutathione; D-Gluconate; D-Glucuronate; Beta-1,3/1,4-glucan (Barley, n=6, Glc beta1->3,4 Glc); Beta-1,3/1,4-glucan (Barley, n=4, Glc beta1->3,4 Glc); Glycerol 3-phosphate; Glycine betaine; Glycerol 2-phosphate; Glycolate; Glycerol; Guanosine; Oxidized glutathione; Hydrogen peroxide; Guanine; Hydrogen sulfide; L-Histidine; L-Homoserine; 4-Hydroxyphenylacetate; Taurine; Isobutyrate; L-Isoleucine; Myo-Inositol; Isethionic acid; KDO(2)-lipid IV(A); Alpha L Arabinan; Lactose; L-Lactate; Laminaribiose; Maltoheptaose; Maltotetraose; D-Mannose; Mannotetraose; Two linked disacharide pentapeptide murein units (uncrosslinked, middle of chain); Two disacharide linked murein units, pentapeptide crosslinked tetrapeptide (A2pm->D-ala) (middle of chain); Three disacharide linked murein units (pentapeptide crosslinked tetrapeptide (A2pm->D-ala) tetrapeptide corsslinked tetrapeptide (A2pm->D-ala)) (middle of chain); Two disacharide linked murein units, tetrapeptide corsslinked tetrapeptide (A2pm->D-ala) (middle of chain); Three disacharide linked murein units (tetrapeptide crosslinked tetrapeptide (A2pm->D-ala) & tetrapeptide corsslinked tetrapeptide (A2pm->D-ala)) (middle of chain); Two linked disacharide pentapeptide and tetrapeptide murein units (uncrosslinked, middle of chain); Two linked disacharide tetrapeptide murein units (uncrosslinked, middle of chain); Two linked disacharide tetrapeptide and tripeptide murein units (uncrosslinked, middle of chain); Two linked disacharide pentapeptide and tripeptide murein units (uncrosslinked, middle of chain); Melibiose; L-Methionine; Molybdate; Methanesulfonate; Nitrite; Nitrate; Oxaloacetate; Undecaprenyl diphosphate galactose-rhamnose-mannose-abequose-acetyl; (R)-Pantothenate; Propionate (n-C3:0); L-Prolinylglycine; Putrescine; Pyruvate; Sulfate; L-Tryptophan; L-Valine; Raffinose; Ribitol; Spermidine; D-Ribose; L-Rhamnose; Salmochelin-S4-Fe-III; Salmochelin-S4.
Boundary reactions, extracellular space, both ways: Sulfite; Sucrose; Thiamin; Toluene; Thiosulfate; Xylan (12 backbone units, 3 glcur side chain); Xylan (4 backbone units, 1 glcur side chain); Xylan (8 backbone units, 2 glcur side chain); Xylotriose; D-Xylose; Xylobiose.
Boundary reactions, cytosol, leaves the system: 5'-deoxyribose; Aminoacetaldehyde; Bis-molybdopterin guanine dinucleotide; Heme O; Siroheme.